Carbon fixation pathways in prokaryotes - Ruminiclostridium papyrosolvens
KEGG pathway rpay00720
Organism: Ruminiclostridium papyrosolvens (Prokaryotes > Bacteria > Clostridia > Ruminiclostridium)
Derived from the reference map by orthology, which does not show that the pathway is active here.
Class: Metabolism > Energy metabolism

Phosphate acetyltransferase-acetate kinase pathway, acetyl-CoA => acetate (module M00579, complete in this genome):
1. Acetyl-CoA <=> Acetyl phosphate. Acetyl-CoA + Orthophosphate <=> CoA + Acetyl phosphate (R00230, EC 2.3.1.8). Catalysed by phosphate acetyltransferase: P0092_03270, pta (P0092_14260).
2. Acetyl phosphate <=> Acetate. ATP + Acetate <=> ADP + Acetyl phosphate (R00315, EC 2.7.2.1). Catalysed by acetate kinase: P0092_14255.

Reductive acetyl-CoA pathway (Wood-Ljungdahl pathway) (module M00377, partly present):
1. CO2 => CO. CO + H2O + 2 Oxidized ferredoxin <=> CO2 + 2 Reduced ferredoxin + 2 H+ (R07157, EC 1.2.7.4). Catalysed by anaerobic carbon-monoxide dehydrogenase iron sulfur subunit: P0092_04620; anaerobic carbon-monoxide dehydrogenase catalytic subunit: cooS (P0092_07465), cooS (P0092_19815).
2. From the substrate of step 1: CO2 => Formate. Reaction R00134 or R12754. No gene is listed for this step.
3. Formate + Tetrahydrofolate => 10-Formyltetrahydrofolate. Tetrahydrofolate + Formate + ATP <=> ADP + Orthophosphate + 10-Formyltetrahydrofolate (R00943, EC 6.3.4.3). Catalysed by formate--tetrahydrofolate ligase: P0092_00105.
4. 10-Formyltetrahydrofolate => 5,10-Methenyltetrahydrofolate. 5,10-Methenyltetrahydrofolate + H2O <=> 10-Formyltetrahydrofolate + H+ (R01655, EC 3.5.4.9). Catalysed by methylenetetrahydrofolate dehydrogenase (NADP+) / methenyltetrahydrofolate cyclohydrolase: folD (P0092_09755).
5. 5,10-Methenyltetrahydrofolate => 5,10-Methylenetetrahydrofolate. 5,10-Methylenetetrahydrofolate + NADP+ <=> 5,10-Methenyltetrahydrofolate + NADPH (R01220, EC 1.5.1.5). Catalysed by methylenetetrahydrofolate dehydrogenase (NADP+) / methenyltetrahydrofolate cyclohydrolase: folD.
6. 5,10-Methylenetetrahydrofolate => 5-Methyltetrahydrofolate. 5-Methyltetrahydrofolate + NAD+ <=> 5,10-Methylenetetrahydrofolate + NADH + H+ (R07168, EC 1.5.1.54). Catalysed by methylenetetrahydrofolate reductase (NADH): metF (P0092_03450).
7. CO + 5-Methyltetrahydrofolate => Tetrahydrofolate + Acetyl-CoA. Reaction R02289 then R08433 or R10243. No gene is listed for this step.

Further reactions:
  Acetyl-CoA => Malonyl-CoA. ATP + Acetyl-CoA + HCO3- <=> ADP + Orthophosphate + Malonyl-CoA (R00742, EC 6.4.1.2). Catalysed by acetyl-CoA carboxylase, biotin carboxylase subunit: accC (P0092_17800); acetyl-CoA carboxylase carboxyl transferase subunit alpha: P0092_17790; acetyl-CoA carboxylase carboxyl transferase subunit beta: accD (P0092_17795); acetyl-CoA carboxylase biotin carboxyl carrier protein: accB (P0092_17805).
  Fumarate <=> (S)-Malate. (S)-Malate <=> Fumarate + H2O (R01082, EC 4.2.1.2). Catalysed by fumarate hydratase subunit alpha: P0092_04715, P0092_05375; fumarate hydratase subunit beta: P0092_04720, P0092_05380.
  Acetyl-CoA => Pyruvate. 2 Reduced ferredoxin + Acetyl-CoA + CO2 + 2 H+ <=> 2 Oxidized ferredoxin + Pyruvate + CoA (R01196, EC 1.2.7.1, 1.2.7.11). Catalysed by pyruvate ferredoxin oxidoreductase alpha subunit: P0092_21640; pyruvate ferredoxin oxidoreductase beta subunit: P0092_21635; pyruvate ferredoxin oxidoreductase delta subunit: P0092_21645; pyruvate ferredoxin oxidoreductase gamma subunit: P0092_21650; 2-oxoglutarate/2-oxoacid ferredoxin oxidoreductase subunit beta: P0092_08460; pyruvate-ferredoxin/flavodoxin oxidoreductase: nifJ (P0092_00090), nifJ (P0092_16655).
  Acetyl-CoA => Pyruvate. Pyruvate + CoA + Oxidized flavodoxin <=> Acetyl-CoA + CO2 + Reduced flavodoxin (R10866, EC 1.2.8.1). Catalysed by pyruvate-ferredoxin/flavodoxin oxidoreductase: nifJ.
  Pyruvate => Oxaloacetate. ATP + Pyruvate + HCO3- <=> ADP + Orthophosphate + Oxaloacetate (R00344, EC 6.4.1.1). Catalysed by pyruvate carboxylase subunit A: P0092_17810.
  Succinyl-CoA => 2-Oxoglutarate. 2 Reduced ferredoxin + Succinyl-CoA + CO2 + 2 H+ <=> 2 Oxidized ferredoxin + 2-Oxoglutarate + CoA (R01197, EC 1.2.7.11, 1.2.7.3). Catalysed by 2-oxoglutarate/2-oxoacid ferredoxin oxidoreductase subunit beta: P0092_08460; 2-oxoglutarate ferredoxin oxidoreductase subunit delta: P0092_08450; 2-oxoglutarate ferredoxin oxidoreductase subunit gamma: P0092_08465.
  2-Oxoglutarate => Isocitrate. Isocitrate + NADP+ <=> 2-Oxoglutarate + CO2 + NADPH + H+ (R00267, EC 1.1.1.42). Catalysed by isocitrate dehydrogenase: P0092_03830.
  Isocitrate => cis-Aconitate. Isocitrate <=> cis-Aconitate + H2O (R01900, EC 4.2.1.3). Catalysed by aconitate hydratase A / 2-methylisocitrate dehydratase: P0092_14475.
  cis-Aconitate => Citrate. Citrate <=> cis-Aconitate + H2O (R01325, EC 4.2.1.3). Catalysed by aconitate hydratase A / 2-methylisocitrate dehydratase: P0092_14475.
  Acetate => Acetyl-CoA. ATP + Acetate + CoA <=> AMP + Diphosphate + Acetyl-CoA (R00235, EC 6.2.1.1). Catalysed by acetyl-CoA synthetase: P0092_06985, P0092_07770.

Modules complete in this genome:
  Phosphate acetyltransferase-acetate kinase pathway, acetyl-CoA => acetate (M00579)
